Organism: Zea mays
Source: MapMan bin assignment (MapMan store resource 537)

Genes assigned to this bin (2):
- LOC103629937 (beta-1,3-galactosyltransferase GALT1)
- LOC103637831 (beta-1,3-galactosyltransferase GALT1)

MapMan bin: Protein modification > glycosylation > N-linked glycosylation > complex N-glycan maturation > beta-1,3-galactosyltransferase
Identifier: 18.1.1.6.9
Parent bin: Protein modification > glycosylation > N-linked glycosylation > complex N-glycan maturation
